A KEGG organism pathway
Organism: Equus asinus (ass) (Eukaryotes > Animals > Mammals > Perissodactyla)
Projected from a reference pathway through KEGG orthologs, so not all of it need apply to this organism.

Reaction sequence 1:
Step 1: Acetyl-CoA + Oxaloacetate <=> Citrate. Citrate + CoA <=> Acetyl-CoA + H2O + Oxaloacetate (R00351, EC 2.3.3.1). Catalysed by citrate synthase: CS (106832956).
Step 2: Citrate <=> Isocitrate. Citrate <=> cis-Aconitate + H2O (R01325, EC 4.2.1.3). Catalysed by aconitate hydratase: ACO1 (106841475), ACO2 (106845929). Then: Isocitrate <=> cis-Aconitate + H2O (R01900, EC 4.2.1.3). Catalysed by aconitate hydratase: ACO1, ACO2. Alternatively: Citrate <=> Isocitrate (R01324, EC 4.2.1.3). Catalysed by aconitate hydratase: ACO1, ACO2.
Step 3: Isocitrate => 2-Oxoglutarate. Isocitrate + NADP+ <=> Oxalosuccinate + NADPH + H+ (R01899, EC 1.1.1.42). Catalysed by isocitrate dehydrogenase: IDH1 (106828170), IDH2 (106832034). Then: Oxalosuccinate <=> 2-Oxoglutarate + CO2 (R00268, EC 1.1.1.42). Catalysed by isocitrate dehydrogenase: IDH1, IDH2. Alternatively: Isocitrate + NADP+ <=> 2-Oxoglutarate + CO2 + NADPH + H+ (R00267, EC 1.1.1.42). Catalysed by isocitrate dehydrogenase: IDH1, IDH2. Alternatively: Isocitrate + NAD+ <=> 2-Oxoglutarate + CO2 + NADH + H+ (R00709, EC 1.1.1.41). Catalysed by isocitrate dehydrogenase (NAD+): IDH3B (106823126), IDH3G (106825620), 106831328, IDH3A (106840824).
Step 4: 2-Oxoglutarate + Enzyme N6-(lipoyl)lysine => [Dihydrolipoyllysine-residue succinyltransferase] S-succinyldihydrolipoyllysine. 2-Oxoglutarate + Thiamin diphosphate <=> 3-Carboxy-1-hydroxypropyl-ThPP + CO2 (R00621, EC 1.2.4.2). Catalysed by 2-oxoglutarate dehydrogenase E1 component: OGDH (106822906), OGDHL (106824269). Then: 3-Carboxy-1-hydroxypropyl-ThPP + Enzyme N6-(lipoyl)lysine <=> [Dihydrolipoyllysine-residue succinyltransferase] S-succinyldihydrolipoyllysine + Thiamin diphosphate (R03316, EC 1.2.4.2). Catalysed by 2-oxoglutarate dehydrogenase E1 component: OGDH, OGDHL. Alternatively: 2-Oxoglutarate + Enzyme N6-(lipoyl)lysine <=> [Dihydrolipoyllysine-residue succinyltransferase] S-succinyldihydrolipoyllysine + CO2 (R01700, EC 1.2.4.2). Catalysed by 2-oxoglutarate dehydrogenase E1 component: OGDH, OGDHL.
Step 5: [Dihydrolipoyllysine-residue succinyltransferase] S-succinyldihydrolipoyllysine <=> Succinyl-CoA + Enzyme N6-(dihydrolipoyl)lysine. Succinyl-CoA + Enzyme N6-(dihydrolipoyl)lysine <=> CoA + [Dihydrolipoyllysine-residue succinyltransferase] S-succinyldihydrolipoyllysine (R02570, EC 2.3.1.61). Catalysed by 2-oxoglutarate dehydrogenase E2 component (dihydrolipoamide succinyltransferase): DLST (106827707).
Step 6: Enzyme N6-(dihydrolipoyl)lysine <=> Enzyme N6-(lipoyl)lysine. Enzyme N6-(dihydrolipoyl)lysine + NAD+ <=> Enzyme N6-(lipoyl)lysine + NADH + H+ (R07618, EC 1.8.1.4). Catalysed by dihydrolipoyl dehydrogenase: DLD (106825194).
Step 7: Succinyl-CoA <=> Succinate. GTP + Succinate + CoA <=> GDP + Orthophosphate + Succinyl-CoA (R00432, EC 6.2.1.4). Catalysed by succinyl-CoA synthetase alpha subunit: SUCLG1 (106838615); succinyl-CoA synthetase beta subunit: SUCLG2 (106826210), SUCLA2 (106829677). Alternatively: ITP + Succinate + CoA <=> IDP + Orthophosphate + Succinyl-CoA (R00727, EC 6.2.1.4). Catalysed by succinyl-CoA synthetase alpha subunit: SUCLG1; succinyl-CoA synthetase beta subunit: SUCLG2, SUCLA2.
Step 8: Succinate <=> Fumarate. Quinone + Succinate <=> Hydroquinone + Fumarate (R02164, EC 1.3.5.1). Catalysed by succinate dehydrogenase (ubiquinone) flavoprotein subunit: SDHA (106835869); succinate dehydrogenase (ubiquinone) iron-sulfur subunit: SDHB (106827983); succinate dehydrogenase (ubiquinone) cytochrome b560 subunit: SDHC (106827584); succinate dehydrogenase (ubiquinone) membrane anchor subunit: SDHD (106840217).
Step 9: Fumarate <=> (S)-Malate. (S)-Malate <=> Fumarate + H2O (R01082, EC 4.2.1.2). Catalysed by fumarate hydratase, class II: FH (106842424).
Step 10: (S)-Malate <=> Oxaloacetate. (S)-Malate + NAD+ <=> Oxaloacetate + NADH + H+ (R00342, EC 1.1.1.37). Catalysed by malate dehydrogenase: MDH1 (106828371); malate dehydrogenase: MDH2 (106839275).

Reaction sequence 2:
Step 1: Pyruvate + Thiamin diphosphate => 2-(alpha-Hydroxyethyl)thiamine diphosphate. Pyruvate + Thiamin diphosphate <=> 2-(alpha-Hydroxyethyl)thiamine diphosphate + CO2 (R00014, EC 1.2.4.1). Catalysed by pyruvate dehydrogenase E1 component subunit alpha: PDHA2 (106826760), PDHA1 (106835514); pyruvate dehydrogenase E1 component subunit beta: PDHB (106848658).
Step 2: 2-(alpha-Hydroxyethyl)thiamine diphosphate + Enzyme N6-(lipoyl)lysine <=> [Dihydrolipoyllysine-residue acetyltransferase] S-acetyldihydrolipoyllysine + Thiamin diphosphate (R03270, EC 1.2.4.1). Catalysed by pyruvate dehydrogenase E1 component subunit alpha: PDHA2, PDHA1; pyruvate dehydrogenase E1 component subunit beta: PDHB.
Step 3: [Dihydrolipoyllysine-residue acetyltransferase] S-acetyldihydrolipoyllysine <=> Acetyl-CoA + Enzyme N6-(dihydrolipoyl)lysine. Acetyl-CoA + Enzyme N6-(dihydrolipoyl)lysine <=> CoA + [Dihydrolipoyllysine-residue acetyltransferase] S-acetyldihydrolipoyllysine (R02569, EC 2.3.1.12). Catalysed by pyruvate dehydrogenase E2 component (dihydrolipoyllysine-residue acetyltransferase): DLAT (106840214).
Alternative to steps 1-3: Pyruvate => Acetyl-CoA. Pyruvate + CoA + NAD+ <=> Acetyl-CoA + CO2 + NADH + H+ (R00209, EC 1.2.1.104). Catalysed by pyruvate dehydrogenase E1 component subunit alpha: PDHA2, PDHA1; pyruvate dehydrogenase E1 component subunit beta: PDHB; dihydrolipoyl dehydrogenase: DLD; pyruvate dehydrogenase E2 component (dihydrolipoyllysine-residue acetyltransferase): DLAT.
Step 4: Enzyme N6-(dihydrolipoyl)lysine <=> Enzyme N6-(lipoyl)lysine. Reaction R07618 (DLD), as in step 6 of reaction sequence 1.

Further reactions:
Acetyl-CoA + Oxaloacetate <=> Citrate. ATP + Citrate + CoA <=> ADP + Orthophosphate + Acetyl-CoA + Oxaloacetate (R00352, EC 2.3.3.8). Catalysed by ATP citrate (pro-S)-lyase: ACLY (106826361).
Oxaloacetate => Phosphoenolpyruvate. GTP + Oxaloacetate <=> GDP + Phosphoenolpyruvate + CO2 (R00431, EC 4.1.1.32). Catalysed by phosphoenolpyruvate carboxykinase (GTP): PCK1 (106825233), PCK2 (106848606).
Oxaloacetate => Phosphoenolpyruvate. ITP + Oxaloacetate <=> IDP + Phosphoenolpyruvate + CO2 (R00726, EC 4.1.1.32). Catalysed by phosphoenolpyruvate carboxykinase (GTP): PCK1, PCK2.
Pyruvate => Oxaloacetate. ATP + Pyruvate + HCO3- <=> ADP + Orthophosphate + Oxaloacetate (R00344, EC 6.4.1.1). Catalysed by pyruvate carboxylase: PC (106833511).

Compounds on the reference map, across all species:
Pyruvate; Acetyl-CoA; 2-Oxoglutarate; Oxaloacetate; Succinate; Thiamin diphosphate; Phosphoenolpyruvate; Succinyl-CoA; Fumarate; (S)-Malate; Citrate; Isocitrate; cis-Aconitate; 2-(alpha-Hydroxyethyl)thiamine diphosphate; Oxalosuccinate; 3-Carboxy-1-hydroxypropyl-ThPP; Enzyme N6-(lipoyl)lysine; Enzyme N6-(dihydrolipoyl)lysine; [Dihydrolipoyllysine-residue succinyltransferase] S-succinyldihydrolipoyllysine; [Dihydrolipoyllysine-residue acetyltransferase] S-acetyldihydrolipoyllysine

The pathway described above: Citrate cycle (TCA cycle) - Equus asinus (ass)
KEGG pathway eai00020
Class: Metabolism > Carbohydrate metabolism

The citrate cycle (TCA cycle, Krebs cycle) is an important aerobic pathway for the final steps of the oxidation of carbohydrates and fatty acids. The cycle starts with acetyl-CoA, the activated form of acetate, derived from glycolysis and pyruvate oxidation for carbohydrates and from beta oxidation of fatty acids. The two-carbon acetyl group in acetyl-CoA is transferred to the four-carbon compound of oxaloacetate to form the six-carbon compound of citrate. In a series of reactions two carbons in citrate are oxidized to CO2 and the reaction pathway supplies NADH for use in the oxidative phosphorylation and other metabolic processes. The pathway also supplies important precursor metabolites including 2-oxoglutarate. At the end of the cycle the remaining four-carbon part is transformed back to oxaloacetate. According to the genome sequence data, many organisms seem to lack genes for the full cycle, but contain genes for specific segments.

Modules complete in this genome:
Citrate cycle, first carbon oxidation, oxaloacetate => 2-oxoglutarate (M00010)
Citrate cycle, second carbon oxidation, 2-oxoglutarate => oxaloacetate (M00011)
Gluconeogenesis, oxaloacetate => fructose-6P (M00003)
Citrate cycle (TCA cycle, Krebs cycle) (M00009)
Pyruvate oxidation, pyruvate => acetyl-CoA (M00307)

Related pathways:
Glycolysis / Gluconeogenesis; Ascorbate and aldarate metabolism; Fatty acid biosynthesis; Fatty acid elongation; Fatty acid degradation; Oxidative phosphorylation; Arginine biosynthesis; Alanine, aspartate and glutamate metabolism; Valine, leucine and isoleucine degradation; Tyrosine metabolism; D-Amino acid metabolism; Glyoxylate and dicarboxylate metabolism
